One subsystem of EMBL GEMs Legionella clemsonensis CDC D5610, a genome-scale metabolic model of Legionella clemsonensis CDC D5610: 17 reactions and 26 genes.
The model file names no subsystems; reactions are grouped by the subsystem or pathway that their identifiers have in BiGG, VMH, KEGG or MetaCyc, so a group may be only a fragment of its pathway.

1. Calcium transport via ABC system, EC 3.6.3.8
   ATP [cytosol] + H2O [cytosol] + Calcium [extracellular space] → ADP [cytosol] + Calcium [cytosol] + H+ [cytosol] + Phosphate [cytosol]
   Genes: WP_014843646.1

2. Cytochrome oxidase bd (ubiquinol-8: 2 protons) (periplasm)
   2 H+ [cytosol] + 0.5 O2 [cytosol] + Ubiquinol-8 [cytosol] → H2O [cytosol] + Ubiquinone-8 [cytosol] + 2 H+ [periplasm]
   Genes: WP_094090876.1 and WP_094090877.1

3. Glycerol-3-phosphate dehydrogenase (ubiquinone-8)
   Glycerol 3-phosphate + Ubiquinone-8 → Dihydroxyacetone phosphate + Ubiquinol-8  (cytosol)
   Genes: WP_094090735.1

4. Glucose dehydrogenase (ubiquinone-8 as acceptor) (periplasm)
   Ubiquinone-8 [cytosol] + D-Glucose [periplasm] + H2O [periplasm] → Ubiquinol-8 [cytosol] + D-Gluconate [periplasm] + H+ [periplasm]
   Genes: WP_094092334.1

5. NADH dehydrogenase (menaquinone-8 & 0 protons)
   H+ + Menaquinone 8 + Nicotinamide adenine dinucleotide - reduced → Menaquinol 8 + Nicotinamide adenine dinucleotide  (cytosol)
   Genes: WP_094090115.1

6. NADPH Quinone Reductase (Ubiquinone-8)
   H+ + Nicotinamide adenine dinucleotide phosphate - reduced + Ubiquinone-8 → Nicotinamide adenine dinucleotide phosphate + Ubiquinol-8  (cytosol)
   Genes: WP_094090673.1

7. NADPH Quinone Reductase (Menaquinone-8)
   H+ + Menaquinone 8 + Nicotinamide adenine dinucleotide phosphate - reduced → Menaquinol 8 + Nicotinamide adenine dinucleotide phosphate  (cytosol)
   Genes: WP_094090115.1

8. NAD transhydrogenase, EC 1.6.1.3
   Nicotinamide adenine dinucleotide + Nicotinamide adenine dinucleotide phosphate - reduced → Nicotinamide adenine dinucleotide - reduced + Nicotinamide adenine dinucleotide phosphate  (cytosol)
   Genes: WP_094089876.1 or (WP_094091176.1 and WP_094091177.1)

9. QRr
   H+ + Nicotinamide adenine dinucleotide phosphate - reduced + Ubiquinone → Nicotinamide adenine dinucleotide phosphate + Ubiquinol  (cytosol)
   Genes: WP_094091091.1

10. Succinate dehydrogenase (irreversible)
   Ubiquinone-8 + Succinate → Fumarate + Ubiquinol-8  (cytosol)
   Genes: WP_094090021.1 and WP_094090022.1 and WP_094090023.1 and WP_094090024.1

11. NAD(P) transhydrogenase, EC 1.6.1.1
   Nicotinamide adenine dinucleotide - reduced [cytosol] + Nicotinamide adenine dinucleotide phosphate [cytosol] + 2 H+ [extracellular space] → 2 H+ [cytosol] + Nicotinamide adenine dinucleotide [cytosol] + Nicotinamide adenine dinucleotide phosphate - reduced [cytosol]
   Genes: WP_094091176.1 and WP_094091177.1

12. NAD(P) transhydrogenase (periplasm), EC 1.6.1.1
   Nicotinamide adenine dinucleotide - reduced [cytosol] + Nicotinamide adenine dinucleotide phosphate [cytosol] + 2 H+ [periplasm] → 2 H+ [cytosol] + Nicotinamide adenine dinucleotide [cytosol] + Nicotinamide adenine dinucleotide phosphate - reduced [cytosol]
   Genes: WP_094091176.1 and WP_094091177.1

13. Thioredoxin reductase (NADPH), EC 1.8.1.9
   H+ + Nicotinamide adenine dinucleotide phosphate - reduced + Oxidized thioredoxin → Nicotinamide adenine dinucleotide phosphate + Reduced thioredoxin  (cytosol)
   Genes: WP_094089919.1 or WP_094090734.1 or WP_094092265.1 or (WP_094089785.1 and WP_094092265.1) or (WP_094090734.1 and WP_094092265.1)

14. Thiosulfate Dehydrogenase Demethylmenaquinol 8  periplasm
   2-Demethylmenaquinol 8 [cytosol] + 2 H+ [periplasm] + Thiosulfate [periplasm] → 2-Demethylmenaquinone 8 [cytosol] + 2 H+ [cytosol] + Hydrogen sulfide [periplasm] + Sulfite [periplasm]

15. CYO1a
   2 H+ [cytosol] + 2 Ferricytochrome c [cytosol] + Ubiquinol [cytosol] → 2 H+ [extracellular space] + 2 Ferrocytochrome c C42H53FeN8O6S2 [cytosol] + Ubiquinone [cytosol]

16. CYO1b
   0.5 O2 + 2 Ferrocytochrome c C42H53FeN8O6S2 → H2O + 2 Ferricytochrome c  (cytosol)
   Genes: WP_094092139.1 and WP_094092140.1 and WP_094092141.1 and WP_094092372.1

17. CYO1 KT
   2 H+ [cytosol] + Ubiquinol-8 [cytosol] + 2 Ferricytochrome c [cytosol] → Ubiquinone-8 [cytosol] + 2 H+ [periplasm] + 2 Ferrocytochrome c C42H53FeN8O6S2 [cytosol]
   Genes: WP_094090172.1 and WP_094090173.1 and WP_094090174.1

Genes: WP_014843646.1, WP_094092139.1, WP_094092140.1, WP_094092141.1, WP_094092372.1, WP_094090172.1, WP_094090173.1, WP_094090174.1, WP_094090876.1, WP_094090877.1, WP_094090735.1, WP_094092334.1, WP_094090115.1, WP_094090673.1, WP_094089876.1, WP_094091176.1, WP_094091177.1, WP_094091091.1, WP_094090021.1, WP_094090022.1, WP_094090023.1, WP_094090024.1, WP_094089919.1, WP_094090734.1, WP_094092265.1, WP_094089785.1

Subsystem: Oxidative Phosphorylation